Organism: Allomesorhizobium camelthorni. Proteins placed by automatic annotation (unreviewed entries).

Sub-pathway: L-homocysteine from O-succinyl-L-homoserine
Step 1 of 1. Genes: metZ (G6N73_13540, A0A6G4WDH2)
  O-succinyl-L-homoserine + hydrogen sulfide = L-homocysteine + succinate [RHEA:27826]

Sub-pathway: L-homoserine from L-aspartate
Step 1 of 3: aspartate kinase (EC 2.7.2.4). Genes: G6N73_10340 (A0A6G4W9W8)
  L-aspartate + ATP = 4-phospho-L-aspartate + ADP [RHEA:23776]
Step 2 of 3: aspartate-semialdehyde dehydrogenase (EC 1.2.1.11). Genes: asd (G6N73_01860, A0A6G4W6Q0)
  L-aspartate 4-semialdehyde + phosphate + NADP(+) = 4-phospho-L-aspartate + NADPH + H(+) [RHEA:24284]

Sub-pathway: L-methionine from L-homocysteine (MetH route)
Step 1 of 1: methionine synthase (EC 2.1.1.13). Genes: G6N73_34655 (A0A6G4WMS0), G6N73_35175 (A0A6G4WMU4)
  (6S)-5-methyl-5,6,7,8-tetrahydrofolate + L-homocysteine = (6S)-5,6,7,8-tetrahydrofolate + L-methionine [RHEA:11172]

Sub-pathway: O-acetyl-L-homoserine from L-homoserine
Step 1 of 1: homoserine O-acetyltransferase (EC 2.3.1.31). Genes: metXA (G6N73_20530, A0A6G4WFZ0)
  L-homoserine + acetyl-CoA = O-acetyl-L-homoserine + CoA [RHEA:13701]

Not placed at a step:
Other members. Genes: G6N73_09030 (A0A6G4W974)

Pathway: L-methionine biosynthesis via de novo pathway (amino-acid biosynthesis) in Allomesorhizobium camelthorni.
